Glyoxylate cycle in Mesorhizobium hawassense

Class: Carbohydrate metabolism. Proteins placed by automatic annotation (unreviewed entries).

Sub-pathway: (S)-malate from isocitrate
Step 2 of 2: malate synthase (EC 2.3.3.9). Genes: glcB (DPM33_15040, A0A330HN44)
  glyoxylate + acetyl-CoA + H2O = (S)-malate + CoA + H(+) [RHEA:18181]
